EMBL GEMs Caballeronia concitans: Alternate Carbon Metabolism
Organism: Caballeronia concitans
105 reactions and 113 genes.
The model file names no subsystems; reactions are grouped by the subsystem or pathway that their identifiers have in BiGG, VMH, KEGG or MetaCyc, so a group may be only a fragment of its pathway.

reaction | equation | compartment | EC | gene rule | PMID
2-dehydro-D-gluconate reductase (NADH) | H+ + NADH + 2-Dehydro-D-gluconate -> D-Gluconate + NAD+ | cytosol | - | WP_040048426.1 | -
5-dehydro-D-gluconate reductase | 5-Dehydro-D-gluconate + H+ + NADPH <-> D-Gluconate + NADP+ | cytosol | 1.1.1.69 | WP_040052451.1 | -
Gluconokinase | ATP + D-Gluconate -> 6-Phospho-D-gluconate + ADP + H+ | cytosol | 2.7.1.12 | WP_040051163.1 | -
2-dehydro-D-gluconate reductase (NADPH) | H+ + NADPH + 2-Dehydro-D-gluconate -> D-Gluconate + NADP+ | cytosol | 1.1.1.215 | WP_040048426.1 | -
Arabinose-5-phosphate isomerase | D-Ribulose 5-phosphate <-> D-Arabinose 5-phosphate | cytosol | 5.3.1.13 | WP_040053034.1 | -
N-acetylmuramate 6-phosphate hydrolase | N-acetylmuramate 6-phosphate + H2O -> N-Acetyl-D-glucosamine 6-phosphate + D-Lactate | cytosol | 4.2.1.126 | - | -
N-acetylglucosamine-6-phosphate deacetylase | N-Acetyl-D-glucosamine 6-phosphate + H2O -> Acetate + D-Glucosamine 6-phosphate | cytosol | 3.5.1.25 | WP_040053067.1 | -
Alcohol dehydrogenase (methanol) | Methanol + NAD+ <-> Formaldehyde + H+ + NADH | cytosol | 1.1.1.244 | WP_040053558.1 | -
Alcohol dehydrogenase (glycerol) | D-Glyceraldehyde + H+ + NADH <-> Glycerol + NAD+ | cytosol | 1.1.1.72 | WP_035961252.1 or WP_040052571.1 | -
Glycerol kinase | ATP + Glycerol -> ADP + Glycerol 3-phosphate + H+ | cytosol | 2.7.1.30 | WP_040053237.1 | -
Glycerol-3-phosphate dehydrogenase (NADP) | Glycerol 3-phosphate + NADP+ <-> Dihydroxyacetone phosphate + H+ + NADPH | cytosol | 1.1.1.94 | WP_087127843.1 | -
Glycerol-3-phosphatase | Glycerol 3-phosphate + H2O -> Glycerol + Phosphate | cytosol | 3.1.3.21 | WP_040050726.1 | -
Alcohol dehydrogenase (butanol) | NAD+ + Butanol <-> Butanal + H+ + NADH | cytosol | 1.1.1, 1.1.1.- | WP_040052571.1 | -
Aldehyde dehydrogenase (butanal, NAD) | Butanal + H2O + NAD+ -> Butyrate (n-C4:0) + 2 H+ + NADH | cytosol | - | WP_040053685.1 | -
Aldehyde dehydrogenase (phenylacetaldehyde, NAD) | H2O + NAD+ + Phenylacetaldehyde <-> 2 H+ + NADH + Phenylacetic acid | cytosol | 1.2.1.5 | WP_040053573.1 | -
Phenylacetate-CoA ligase | ATP + CoA + Phenylacetic acid -> AMP + Phenylacetyl-CoA + Diphosphate | cytosol | 6.2.1.30 | WP_087128984.1 | -
Ring 1,2-phenylacetyl-CoA epoxidase (NADPH) | H+ + NADPH + O2 + Phenylacetyl-CoA -> H2O + NADP+ + Ring 1,2-epoxyphenylacetyl-CoA | cytosol | - | - | -
Ring 1,2-epoxyphenylacetyl-CoA isomerase (oxepin-CoA forming) | Ring 1,2-epoxyphenylacetyl-CoA <-> 2-oxepin-2(3H)-ylideneacetyl-CoA | cytosol | - | WP_040050052.1 | -
Oxepin-CoA hydrolase/ 3-oxo-5,6-dehydrosuberyl-CoA semialdehyde dehydrogenase (NADP+) | 2-oxepin-2(3H)-ylideneacetyl-CoA + 2 H2O + NADP+ -> 3-oxo-5,6-dehydrosuberyl-CoA + 2 H+ + NADPH | cytosol | - | WP_040048897.1 | -
3-oxo-5,6-dehydrosuberyl-CoA thiolase | 3-oxo-5,6-dehydrosuberyl-CoA + CoA -> 2,3-dehydroadipyl-CoA + Acetyl-CoA | cytosol | 2.3.1.223 | WP_040050052.1 and WP_087128768.1 | -
2,3-dehydroadipyl-CoA hydratase | 2,3-dehydroadipyl-CoA + H2O <-> (3S)-3-Hydroxyadipyl-CoA | cytosol | 4.2.1.17 | - | -
3-hydroxyadipyl-CoA dehydrogenase (NAD+) | (3S)-3-Hydroxyadipyl-CoA + NAD+ <-> H+ + NADH + 3-Oxoadipyl-CoA | cytosol | 1.1.1.35 | WP_040048951.1 or WP_087127985.1 | -
Aldehyde dehydrogenase (propanal, NADP) | H2O + NADP+ + Propanal -> 2 H+ + NADPH + Propionate (n-C3:0) | cytosol | - | WP_040049091.1 | -
Acetate-CoA ligase (ADP-forming) | ATP + CoA + Propionate (n-C3:0) -> ADP + Phosphate + Propanoyl-CoA | cytosol | 6.2.1.13 | WP_040051484.1 | -
2-methylcitrate synthase | H2O + Oxaloacetate + Propanoyl-CoA -> 2-Methylcitrate + CoA + H+ | cytosol | 2.3.3.5 | WP_087127978.1 | -
2-methylcitrate dehydratase | 2-Methylcitrate -> Cis-2-Methylaconitate + H2O | cytosol | 4.2.1.79 | WP_040049946.1 | -
2-methylisocitrate dehydratase | Cis-2-Methylaconitate + H2O <-> Methylisocitrate | cytosol | 4.2.1.99 | WP_040049886.1 or WP_040049945.1 | -
Methylisocitrate lyase | Methylisocitrate <-> Pyruvate + Succinate | cytosol | 4.1.3.30 | WP_040052517.1 or WP_040053290.1 | -
2-dehydro-3-deoxy-6-phosphogalactonate aldolase | 2-Dehydro-3-deoxy-D-galactonate 6-phosphate <-> Glyceraldehyde 3-phosphate + Pyruvate | cytosol | 4.1.2.55 | WP_087128616.1 | -
Propanoyl-CoA: succinate CoA-transferase | Propanoyl-CoA + Succinate -> Propionate (n-C3:0) + Succinyl-CoA | cytosol | 2.8.3.1 | WP_040052330.1 | -
Allantoate amidohydrolase | Allantoate + 2 H+ + 2 H2O -> CO2 + 2 Ammonium + (-)-Ureidoglycolate | cytosol | 3.5.3.9 | WP_040052544.1 | -
Altronate hydrolase | D-Altronate -> 2-Dehydro-3-deoxy-D-gluconate + H2O | cytosol | 4.2.1.7 | WP_040053347.1 | -
2-dehydro-3-deoxygluconokinase | 2-Dehydro-3-deoxy-D-gluconate + ATP -> 2-Dehydro-3-deoxy-D-gluconate 6-phosphate + ADP + H+ | cytosol | 2.7.1.45 | WP_040048399.1 | -
L-fucose isomerase | D Arabinose <-> D-Ribulose | cytosol | 5.3.1.3 | WP_052449986.1 | -
L-arabinose isomerase | L-Arabinose <-> L-Ribulose | cytosol | 5.3.1.4 | - | -
L-ribulokinase (L-ribulose) | ATP + L-Ribulose -> ADP + H+ + L-Ribulose 5-phosphate | cytosol | 2.7.1.16 | WP_040051698.1 | -
L-ribulose-phosphate 4-epimerase | L-Ribulose 5-phosphate <-> D-Xylulose 5-phosphate | cytosol | 5.1.3.4 | WP_040050567.1 or WP_087128757.1 | -
3,5-cyclic-nucleotide phosphodiesterase | H2O + Cyclic diguanosine monophosphate -> H+ + 5-Phosphoguanylyl(3->5)guanosine | cytosol | - | WP_040048966.1 or WP_040049118.1 or WP_040049312.1 or WP_040049723.1 or WP_040051488.1 or WP_040052988.1 or WP_087127919.1 or WP_087128400.1 | -
Cytidine hydrolase | Cytidine + H2O -> Cytosine + D-Ribose | cytosol | 3.2.2.8 | WP_040050730.1 | -
Ribokinase | ATP + D-Ribose -> ADP + H+ + Alpha-D-Ribose 5-phosphate | cytosol | 2.7.1.15 | WP_040049170.1 or WP_052449650.1 | -
Ribose 5-phosphate phosphatase | H2O + Alpha-D-Ribose 5-phosphate -> Phosphate + D-Ribose | cytosol | - | WP_040050726.1 | -
2,4-dihydroxyhept-2-ene-1,7-dioic acid aldolase | 2,4-Dihydroxyhept-2-enedioate -> Pyruvate + Succinic semialdehyde | cytosol | 4.1.2.52 | WP_040053202.1 | -
Formyl-CoA Transferase | Formyl-CoA + Oxalate <-> Formate + Oxalyl-CoA | cytosol | 2.8.3.16 | WP_040053693.1 | -
Glycerol-2-phosphate phosphatase | Glycerol 2-phosphate + H2O -> Glycerol + Phosphate | cytosol | 3.1.3.19 | WP_040051634.1 | -
Galactarate dehydratase | D-Galactarate -> 5-Dehydro-4-deoxy-D-glucarate + H2O | cytosol | 4.2.1.42 | WP_040049995.1 or WP_040052545.1 | -
5-dehydro-4-deoxyglucarate aldolase | 5-Dehydro-4-deoxy-D-glucarate -> 2-Hydroxy-3-oxopropanoate + Pyruvate | cytosol | 4.1.2.20 | WP_040051261.1 | -
Hydroxypyruvate isomerase | Hydroxypyruvate <-> 2-Hydroxy-3-oxopropanoate | cytosol | 5.3.1.22 | WP_040049472.1 | -
Tartronate semialdehyde reductase | 2-Hydroxy-3-oxopropanoate + H+ + NADH <-> (R)-Glycerate + NAD+ | cytosol | 1.1.1.60 | WP_040049471.1 or WP_040051307.1 or WP_040053300.1 | -
L-galactonate oxidoreductase | L-Galactonate + NAD+ -> H+ + NADH + D-Tagaturonate | cytosol | 1.1.1. | WP_040050946.1 | -
Tagaturonate reductase | D-Altronate + NAD+ <-> H+ + NADH + D-Tagaturonate | cytosol | 1.1.1.58 | WP_040050056.1 | -
Galactonate dehydratase | D-Galactonate -> 2-Dehydro-3-deoxy-D-galactonate + H2O | cytosol | 4.2.1.6 | WP_040052922.1 or WP_087128616.1 | -
2-dehydro-3-deoxygalactonokinase | 2-Dehydro-3-deoxy-D-galactonate + ATP -> 2-Dehydro-3-deoxy-D-galactonate 6-phosphate + ADP + H+ | cytosol | 2.7.1.58 | WP_087128618.1 | -
Galactokinase | ATP + D-Galactose <-> ADP + Alpha-D-Galactose 1-phosphate + H+ | cytosol | 2.7.1.6 | - | -
Aldose-1-epimerase | Beta D-Galactose -> D-Galactose | periplasm | 5.1.3.3 | WP_040051245.1 | -
Glucarate dehydratase | D-Glucarate -> 5-Dehydro-4-deoxy-D-glucarate + H2O | cytosol | 4.2.1.40 | WP_040049740.1 or WP_040050654.1 or WP_040051263.1 | -
Hydroxypyruvate reductase (NADH) | H+ + Hydroxypyruvate + NADH -> (R)-Glycerate + NAD+ | cytosol | 1.1.1.81 | WP_040048426.1 or WP_040048949.1 or WP_040053167.1 or WP_040053217.1 or WP_040053346.1 or WP_040053487.1 or WP_040053624.1 | -
Hydroxypyruvate reductase (NADPH) | H+ + Hydroxypyruvate + NADPH -> (R)-Glycerate + NADP+ | cytosol | 1.1.1.81 | WP_040048426.1 or WP_040053167.1 | -
Ketoinositol reductase | Myo-Inositol + NADP+ <-> H+ + NADPH + 2-Inosose | cytosol | - | WP_040051473.1 or WP_040053312.1 | -
Lactaldehyde dehydrogenase | H2O + L-Lactaldehyde + NAD+ -> 2 H+ + L-Lactate + NADH | cytosol | 1.2.1.22 | WP_035961252.1 or WP_040049091.1 or WP_040053685.1 or WP_087128284.1 | -
Lacaldehyde reductase (S-propane-1,2-diol forming) | H+ + L-Lactaldehyde + NADH <-> (S)-Propane-1,2-diol + NAD+ | cytosol | 1.1.1.77 | - | -
Malate decarboxylating oxidoreductase (decarboxylating) | D-Malate + NAD+ -> CO2 + NADH + Pyruvate | cytosol | 1.1.1.83 | WP_040050258.1 or WP_040052485.1 | -
2-oxopent-4-enoate hydratase | H2O + 2-Oxopent-4-enoate -> 4-Hydroxy-2-oxopentanoate | cytosol | 4.2.1.80 | WP_087128942.1 | -
4-hydroxy-2-oxopentanoate aldolase | 4-Hydroxy-2-oxopentanoate -> Acetaldehyde + Pyruvate | cytosol | 4.1.3.39 | WP_087128892.1 | -
Aldehyde dehydrogenase (acetaldehyde, NAD) | Acetaldehyde + H2O + NAD+ -> Acetate + 2 H+ + NADH | cytosol | 1.2.1.5 | WP_040049091.1 or WP_040051070.1 or WP_040052356.1 or WP_040053407.1 or WP_040053685.1 or WP_087128284.1 | -
Aldehyde dehydrogenase (acetaldehyde, NADP) | Acetaldehyde + H2O + NADP+ -> Acetate + 2 H+ + NADPH | cytosol | 1.2.1.5 | WP_040049091.1 | -
Phosphoglycolate phosphatase | 2-Phosphoglycolate + H2O -> Glycolate + Phosphate | cytosol | 3.1.3.18 | WP_040049235.1 or WP_040050046.1 | -
Glycolate oxidase | Glycolate + Ubiquinone-8 -> Glyoxylate + Ubiquinol-8 | cytosol | - | (WP_040053596.1 and WP_040053597.1) or (WP_040053595.1 and WP_040053596.1 and WP_040053597.1) | -
Glycolate oxidase | Glycolate + Menaquinone 8 -> Glyoxylate + Menaquinol 8 | cytosol | - | (WP_040053596.1 and WP_040053597.1) or (WP_040053595.1 and WP_040053596.1 and WP_040053597.1) | -
Glycolate oxidase | 2-Demethylmenaquinone 8 + Glycolate -> 2-Demethylmenaquinol 8 + Glyoxylate | cytosol | - | (WP_040053596.1 and WP_040053597.1) or (WP_040053595.1 and WP_040053596.1 and WP_040053597.1) | -
Phosphoglucomutase | D-Glucose 1-phosphate <-> D-Glucose 6-phosphate | cytosol | 5.4.2.5 | WP_040049235.1 or WP_052450004.1 | -
Alpha,alpha-trehalose-phosphate synthase (UDP-forming) | D-Glucose 6-phosphate + UDPglucose -> H+ + Alpha,alpha'-Trehalose 6-phosphate + UDP | cytosol | 2.4.1.15 | WP_040051898.1 | -
Trehalose-6-phosphate hydrolase | H2O + Alpha,alpha'-Trehalose 6-phosphate -> D-Glucose 6-phosphate + D-Glucose | cytosol | 3.2.1.93 | WP_040050267.1 | -
Trehalose-phosphatase | H2O + Alpha,alpha'-Trehalose 6-phosphate -> Phosphate + Trehalose | cytosol | 3.1.3.12 | WP_040051422.1 or WP_040051898.1 or WP_040052357.1 | -
Maltose trehalose isomerase | Trehalose <-> Maltose | cytosol | 5.4.99.16 | WP_040050368.1 or WP_040053352.1 | -
Amylomaltase (maltotriose) | Maltose + Maltotriose -> D-Glucose + Maltotetraose | cytosol | 2.4.1.25 | WP_084592889.1 | -
Amylomaltase (maltotetraose) | Maltose + Maltotetraose -> D-Glucose + Maltopentaose | cytosol | 2.4.1.25 | WP_084592889.1 | -
Amylomaltase (maltopentaose) | Maltose + Maltopentaose -> D-Glucose + Maltohexaose | cytosol | 2.4.1.25 | WP_084592889.1 | -
Amylomaltase (maltohexaose) | Maltose + Maltohexaose -> D-Glucose + Maltoheptaose | cytosol | 2.4.1.25 | WP_084592889.1 | -
Maltooligosyltrehalose synthase (maltoheptaose) | Maltoheptaose -> Maltopentaosyltrehalose | cytosol | - | WP_040050643.1 | -
Maltooligosyltrehalose trehalohydrolase (maltopentaosyltrehalose) | H2O + Maltopentaosyltrehalose -> Maltopentaose + Trehalose | cytosol | - | WP_040050644.1 | -
Maltooligosyltrehalose synthase (maltopentaose) | Maltopentaose -> Maltotriosyltrehalose | cytosol | - | WP_040050643.1 | -
Maltooligosyltrehalose trehalohydrolase (maltotriosyltrehalose) | H2O + Maltotriosyltrehalose -> Maltotriose + Trehalose | cytosol | - | WP_040050644.1 | -
Maltooligosyltrehalose synthase (maltohexaose) | Maltohexaose -> Maltotetraosyltrehalose | cytosol | - | WP_040050643.1 | -
Maltooligosyltrehalose trehalohydrolase (maltotetraosyltrehalose) | H2O + Maltotetraosyltrehalose -> Maltotetraose + Trehalose | cytosol | - | WP_040050644.1 | -
Maltooligosyltrehalose synthase (maltotetraose) | Maltotetraose -> Maltosyltrehalose | cytosol | - | WP_040050643.1 | -
Maltooligosyltrehalose trehalohydrolase (maltosyltrehalose) | H2O + Maltosyltrehalose -> Maltose + Trehalose | cytosol | - | WP_040050644.1 | -
Phosphomannomutase | D-Mannose 1-phosphate <-> D-Mannose 6-phosphate | cytosol | 5.4.2.8 | WP_040050768.1 | -
Mannose-6-phosphate isomerase | D-Mannose 6-phosphate <-> D-Fructose 6-phosphate | cytosol | 5.3.1.8 | WP_040050863.1 | -
D-fructose 6-phosphate phosphatase | D-Fructose 6-phosphate + H2O -> D-Fructose + Phosphate | cytosol | - | WP_040050726.1 | -
Hexokinase (D-fructose:ATP) | ATP + D-Fructose -> ADP + D-Fructose 6-phosphate + H+ | cytosol | 2.7.1.4 | WP_040048399.1 or WP_040053281.1 | -
Mannose 6-phosphate phosphatase | H2O + D-Mannose 6-phosphate -> D-Mannose + Phosphate | cytosol | - | WP_040050726.1 | -
Hexokinase (D-mannose:ATP) | ATP + D-Mannose -> ADP + H+ + D-Mannose 6-phosphate | cytosol | 2.7.1.7 | - | -
Phosphopentomutase 2 (deoxyribose) | 2-Deoxy-D-ribose 1-phosphate <-> 2-Deoxy-D-ribose 5-phosphate | cytosol | 5.4.2.7 | - | -
Deoxyribose-phosphate aldolase | 2-Deoxy-D-ribose 5-phosphate -> Acetaldehyde + Glyceraldehyde 3-phosphate | cytosol | 4.1.2.4 | WP_040049256.1 | -
Taurine dioxygenase | 2-Oxoglutarate + O2 + Taurine -> Aminoacetaldehyde + CO2 + H+ + Sulfite + Succinate | cytosol | 1.14.11.17 | WP_040050843.1 or WP_040052427.1 or WP_087128425.1 | -
Alpha,alpha-trehalase (periplasm) | H2O + Trehalose -> 2 D-Glucose | periplasm | 3.2.1.28 | WP_040052519.1 | -
UDPglucose 4-epimerase | UDPglucose <-> UDPgalactose | cytosol | 5.1.3.2 | WP_040049802.1 or WP_040049938.1 or WP_087128293.1 | -
Uridine hydrolase | H2O + Uridine -> D-Ribose + Uracil | cytosol | 3.2.2.3 | WP_040050730.1 | -
3-methyl-2-oxopentanoate dehydrogenase (ferredoxin) | (S)-3-Methyl-2-oxopentanoate + CoA + Ferredoxin (oxidized form 4:2) <-> CO2 + H+ + 2-Methylbutanoyl-CoA + Ferredoxin (reduced form 4:2) | cytosol | - | - | -
Xylose isomerase | D-Xylose <-> D-Xylulose | cytosol | 5.3.1.5 | - | -
Xylulokinase | ATP + D-Xylulose -> ADP + H+ + D-Xylulose 5-phosphate | cytosol | 2.7.1.17 | WP_040051682.1 or WP_040051696.1 | -
Gamma-glutamyl-gamma aminobutyric acid dehydrogenase | Gamma-glutamyl-gamma-butyraldehyde + H2O + NADP+ <-> Gamma-glutamyl-gamma aminobutyric acid + 2 H+ + NADPH | cytosol | 1.2.1.- | WP_087128284.1 | -
Gamma-glutamyl-gamma-aminobutyric acid hydrolase | Gamma-glutamyl-gamma aminobutyric acid + H2O -> 4-Aminobutanoate + L-Glutamate | cytosol | 3.5.1.94 | WP_040051258.1 | -
Gamma glutamyl putrescine synthase | ATP + L-Glutamate + Putrescine -> ADP + Gamma-glutamyl-putrescine + H+ + Phosphate | cytosol | 6.3.1.11 | WP_040050350.1 | -
Gamma glutamyl putrescine oxidase | Gamma-glutamyl-putrescine + H2O + O2 -> Gamma-glutamyl-gamma-butyraldehyde + Hydrogen peroxide + Ammonium | cytosol | - | WP_040049783.1 or WP_040053406.1 | -

Genes: WP_040048426.1, WP_040052451.1, WP_040053034.1, WP_040051484.1, WP_040053067.1, WP_040053558.1, WP_035961252.1, WP_040052571.1, WP_040053573.1, WP_040049091.1, WP_040051070.1, WP_040052356.1, WP_040053407.1, WP_040053685.1, WP_087128284.1, WP_040052544.1, WP_040053347.1, WP_084592889.1, WP_052449986.1, WP_040048966.1, WP_040049118.1, WP_040049312.1, WP_040049723.1, WP_040051488.1, WP_040052988.1, WP_087127919.1, WP_087128400.1, WP_040050730.1, WP_087128618.1, WP_040048399.1, WP_087128616.1, WP_040053202.1, WP_040049256.1, WP_040050726.1, WP_040053693.1, WP_040051634.1, WP_087127843.1, WP_040049995.1, WP_040052545.1, WP_040050946.1, WP_040052922.1, WP_040051245.1, WP_040051258.1, WP_040049783.1, WP_040053406.1, WP_040050350.1, WP_040051261.1, WP_040049740.1, WP_040050654.1, WP_040051263.1, WP_040053596.1, WP_040053597.1, WP_040053595.1, WP_040053237.1, WP_040051163.1, WP_040048951.1, WP_087127985.1, WP_040053281.1, WP_087128892.1, WP_040049472.1, WP_040048949.1, WP_040053167.1, WP_040053217.1, WP_040053346.1, WP_040053487.1, WP_040053624.1, WP_040051473.1, WP_040053312.1, WP_040050258.1, WP_040052485.1, WP_040050863.1, WP_040049946.1, WP_040052517.1, WP_040053290.1, WP_087127978.1, WP_040049886.1, WP_040049945.1, WP_040050644.1, WP_040050643.1, WP_040050368.1, WP_040053352.1, WP_087128942.1, WP_040048897.1, WP_040050052.1, WP_087128768.1, WP_087128984.1, WP_040049235.1, WP_040050046.1, WP_052450004.1, WP_040050768.1, WP_040052330.1, WP_040049170.1, WP_052449650.1, WP_040051698.1, WP_040050567.1, WP_087128757.1, WP_040050056.1, WP_040050843.1, WP_040052427.1, WP_087128425.1, WP_040050267.1, WP_040051422.1, WP_040051898.1, WP_040052357.1, WP_040052519.1, WP_040049471.1, WP_040051307.1, WP_040053300.1, WP_040049802.1, WP_040049938.1, WP_087128293.1, WP_040051682.1, WP_040051696.1